Gut microbiome atlas model msp_1037: Fatty acid biosynthesis
Organism: unclassified Clostridiales 2 (metagenomic species pangenome msp_1037)
48 reactions.
The model file names no subsystems; reactions are grouped by the subsystem or pathway that their identifiers have in BiGG, VMH, KEGG or MetaCyc, so a group may be only a fragment of its pathway.

1. Acetyl-CoA:carbon-dioxide ligase (ADP-forming), EC 6.4.1.2
   ATP + Acetyl-CoA + H2CO3 <=> ADP + Phosphate + H+ + Malonyl-CoA  (cytosol)

2. malonyl-ACP:[acyl-carrier-protein] transferase, EC 2.3.1.0, 2.3.1.39, 2.3.1.85, 2.3.1.86
   Malonyl-CoA + ACP <=> CoA + Malonyl-acyl-carrierprotein-  (cytosol)

3. Octanoyl-[acyl-carrier protein]:malonyl-[acyl-carrier-protein], EC 2.3.1.41, 2.3.1.85, 2.3.1.86, 2.3.1.179, 2.3.1.180
   H+ + Octanoyl-ACP + Malonyl-acyl-carrierprotein- => CO2 + 3-oxodecanoyl-acp + ACP  (cytosol)

4. (3R)-3-Hydroxydecanoyl-[acyl-carrier-protein]:NADP+ oxidoreductase, EC 1.1.1.100, 2.3.1.85, 2.3.1.86
   NADPH + H+ + 3-oxodecanoyl-acp => NADP + (R)-3-Hydroxydecanoyl-[acyl-carrier protein]  (cytosol)

5. (3R)-3-Hydroxybutanoyl-[acyl-carrier-protein] hydro-lyase, EC 2.3.1.85, 2.3.1.86, 4.2.1.58, 4.2.1.60, 4.2.1.61
   (R)-3-Hydroxydecanoyl-[acyl-carrier protein] <=> H2O + (2E)-Decenoyl-[acp]  (cytosol)

6. Decanoyl-[acyl-carrier protein]:malonyl-CoA, EC 1.3.1.9, 2.3.1.86
   NADH + H+ + (2E)-Decenoyl-[acp] => NAD + Decanoyl-ACP  (cytosol)

7. Decanoyl-[acyl-carrier protein]:malonyl-[acyl-carrier-protein], EC 2.3.1.41, 2.3.1.85, 2.3.1.86, 2.3.1.179, 2.3.1.180
   H+ + Decanoyl-ACP + Malonyl-acyl-carrierprotein- => CO2 + 3-oxododecanoyl-acp + ACP  (cytosol)

8. (3R)-3-Hydroxydodecanoyl-[acyl-carrier-protein]:NADP+ oxidoreductase, EC 1.1.1.100, 2.3.1.85, 2.3.1.86
   NADPH + H+ + 3-oxododecanoyl-acp => NADP + D-3-Hydroxydodecanoyl-[acp]  (cytosol)

9. (3R)-3-Hydroxybutanoyl-[acyl-carrier-protein] hydro-lyase, EC 2.3.1.85, 2.3.1.86, 4.2.1.58, 4.2.1.60, 4.2.1.61
   D-3-Hydroxydodecanoyl-[acp] <=> H2O + (2E)-Dodecenoyl-[acp]  (cytosol)

10. Dodecanoyl-[acyl-carrier protein]:malonyl-CoA, EC 1.3.1.9, 2.3.1.86
   NADH + H+ + (2E)-Dodecenoyl-[acp] => NAD + Dodecanoyl-ACP  (cytosol)

11. dodecanoyl-[acyl-carrier-protein]:malonyl-[acyl-carrier-protein], EC 2.3.1.41, 2.3.1.85, 2.3.1.86, 2.3.1.179, 2.3.1.180
   H+ + Dodecanoyl-ACP + Malonyl-acyl-carrierprotein- => CO2 + 3-oxotetradecanoyl-acp + ACP  (cytosol)

12. (3R)-3-Hydroxytetradecanoyl-[acyl-carrier-protein]:NADP+, EC 1.1.1.100, 2.3.1.85, 2.3.1.86
   NADPH + H+ + 3-oxotetradecanoyl-acp => NADP + HMA  (cytosol)

13. (3R)-3-Hydroxypalmitoyl-[acyl-carrier-protein] hydro-lyase, EC 2.3.1.85, 2.3.1.86, 4.2.1.61
   HMA <=> H2O + (2E)-Tetradecenoyl-[acp]  (cytosol)

14. Tetradecanoyl-[acyl-carrier protein]:malonyl-CoA, EC 1.3.1.9, 2.3.1.86
   NADH + H+ + (2E)-Tetradecenoyl-[acp] => NAD + Myristoyl-ACP  (cytosol)

15. Tetradecanoyl-[acyl-carrier protein]:malonyl-[acyl-carrier-protein], EC 2.3.1.41, 2.3.1.85, 2.3.1.86, 2.3.1.179, 2.3.1.180
   H+ + Myristoyl-ACP + Malonyl-acyl-carrierprotein- => CO2 + 3-oxohexadecanoyl-acp + ACP  (cytosol)

16. (3R)-3-Hydroxypalmitoyl-[acyl-carrier-protein]:NADP+ oxidoreductase, EC 1.1.1.100, 2.3.1.85, 2.3.1.86
   NADPH + H+ + 3-oxohexadecanoyl-acp => NADP + R-3-hydroxypalmitoyl-acyl-carrierprotein-  (cytosol)

17. (3R)-3-Hydroxypalmitoyl-[acyl-carrier-protein] hydro-lyase, EC 2.3.1.85, 2.3.1.86, 4.2.1.61
   R-3-hydroxypalmitoyl-acyl-carrierprotein- <=> H2O + (2E)-Hexadecenoyl-[acp]  (cytosol)

18. Hexadecanoyl-[acyl-carrier protein]:malonyl-CoA, EC 1.3.1.9, 2.3.1.86
   NADH + H+ + (2E)-Hexadecenoyl-[acp] => NAD + hexadecanoyl-acp  (cytosol)

19. Oleoyl-[acyl-carrier-protein] hydrolase, EC 2.3.1.85, 3.1.2.14
   H2O + hexadecanoyl-acp => H+ + Palmitate + ACP  (cytosol)

20. Palmitate:CoA ligase (AMP-forming), EC 6.2.1.3
   ATP + CoA + H+ + Palmitate => PPi + AMP + Palmitoyl-CoA  (cytosol)

21. Hexadecanoyl-[acyl-carrier protein:malonyl-CoA, EC 1.3.1.10, 2.3.1.85
   NADPH + H+ + (2E)-Hexadecenoyl-[acp] => NADP + hexadecanoyl-acp  (cytosol)

22. fatty-acyl-ACP hydrolase, EC 3.1.2.14
   H2O + Myristoyl-ACP => H+ + Myristic acid + ACP  (cytosol)

23. Tetradecanoyl-[acyl-carrier protein]:malonyl-CoA, EC 1.3.1.10, 2.3.1.85
   NADPH + H+ + (2E)-Tetradecenoyl-[acp] => NADP + Myristoyl-ACP  (cytosol)

24. Dodecanoyl-[acyl-carrier-protein] hydrolase, EC 3.1.2.21, 3.1.2.14
   H2O + Dodecanoyl-ACP => H+ + ddca + ACP  (cytosol)

25. Dodecanoyl-[acyl-carrier protein]: malonyl-CoA, EC 1.3.1.10, 2.3.1.85
   NADPH + H+ + (2E)-Dodecenoyl-[acp] => NADP + Dodecanoyl-ACP  (cytosol)

26. fatty-acyl-ACP hydrolase, EC 3.1.2.14, 3.1.2.-
   H2O + Decanoyl-ACP => H+ + Decanoate + ACP  (cytosol)

27. Decanoyl-[acyl-carrier protein]:malonyl-CoA, EC 1.3.1.10, 2.3.1.85
   NADPH + H+ + (2E)-Decenoyl-[acp] => NADP + Decanoyl-ACP  (cytosol)

28. butyryl-[acyl-carrier protein]:malonyl-[acyl-carrier-protein], EC 2.3.1.41, 2.3.1.85, 2.3.1.86, 2.3.1.179, 2.3.1.180
   H+ + Butyryl-ACP + Malonyl-acyl-carrierprotein- => CO2 + 3-Oxohexanoyl-[acp] + ACP  (cytosol)

29. (3R)-3-Hydroxyhexanoyl-[acyl-carrier-protein]:NADP+ oxidoreductase, EC 1.1.1.100, 2.3.1.85, 2.3.1.86
   NADPH + H+ + 3-Oxohexanoyl-[acp] => NADP + D-3-Hydroxyhexanoyl-[acp]  (cytosol)

30. (3R)-3-Hydroxybutanoyl-[acyl-carrier-protein] hydro-lyase, EC 2.3.1.85, 2.3.1.86, 4.2.1.58
   D-3-Hydroxyhexanoyl-[acp] <=> H2O + (2E)-Hexenoyl-[acp]  (cytosol)

31. Hexanoyl-[acyl-carrier protein]:malonyl-CoA, EC 1.3.1.9, 2.3.1.86
   NADH + H+ + (2E)-Hexenoyl-[acp] => NAD + Hexanoyl-ACP  (cytosol)

32. hexanoyl-[acyl-carrier protein]:malonyl-[acyl-carrier-protein], EC 2.3.1.41, 2.3.1.85, 2.3.1.86, 2.3.1.179, 2.3.1.180
   H+ + Hexanoyl-ACP + Malonyl-acyl-carrierprotein- => CO2 + 3-oxooctanoyl-acp + ACP  (cytosol)

33. (3R)-3-Hydroxyoctanoyl-[acyl-carrier-protein]:NADP+ oxidoreductase, EC 1.1.1.100, 2.3.1.85, 2.3.1.86
   NADPH + H+ + 3-oxooctanoyl-acp => NADP + (R)-3-Hydroxyoctanoyl-[acyl-carrier protein]  (cytosol)

34. (3R)-3-Hydroxybutanoyl-[acyl-carrier-protein] hydro-lyase, EC 2.3.1.85, 2.3.1.86, 4.2.1.58, 4.2.1.59, 4.2.1.61
   (R)-3-Hydroxyoctanoyl-[acyl-carrier protein] <=> H2O + (2E)-Octenoyl-[acp]  (cytosol)

35. Octanoyl-[acyl-carrier protein]:malonyl-CoA, EC 1.3.1.9, 2.3.1.86
   NADH + H+ + (2E)-Octenoyl-[acp] => NAD + Octanoyl-ACP  (cytosol)

36. fatty-acyl-ACP hydrolase, EC 3.1.2.14, 3.1.2.-
   H2O + Octanoyl-ACP => H+ + octanoate + ACP  (cytosol)

37. Octanoyl-[acyl-carrier protein]:malonyl-CoA, EC 1.3.1.10, 2.3.1.85
   NADPH + H+ + (2E)-Octenoyl-[acp] => NADP + Octanoyl-ACP  (cytosol)

38. Hexanoyl-[acyl-carrier protein]:oxoacyl- and enoyl-reducing and, EC 1.3.1.10, 2.3.1.85
   NADPH + H+ + (2E)-Hexenoyl-[acp] => NADP + Hexanoyl-ACP  (cytosol)

39. Acyl-[acyl-carrier-protein]:malonyl-[acyl-carrier-protein], EC 2.3.1.41, 2.3.1.85, 2.3.1.86, 2.3.1.179, 2.3.1.180
   H+ + Malonyl-acyl-carrierprotein- + Acetyl-ACP => CO2 + Acetoacetyl-ACP + ACP  (cytosol)

40. (3R)-3-Hydroxybutanoyl-[acyl-carrier protein]:NADP+ oxidoreductase, EC 1.1.1.100, 2.3.1.85, 2.3.1.86
   NADP + (R)-3-Hydroxybutanoyl-[acyl-carrier protein] <=> NADPH + H+ + Acetoacetyl-ACP  (cytosol)

41. (3R)-3-Hydroxybutanoyl-[acyl-carrier-protein] hydro-lyase, EC 4.2.1.58
   (R)-3-Hydroxybutanoyl-[acyl-carrier protein] <=> H2O + But-2-enoyl-[acyl-carrier protein]  (cytosol)

42. Butyryl-[acyl-carrier protein]:malonyl-CoA, EC 1.3.1.9, 2.3.1.86
   NADH + H+ + But-2-enoyl-[acyl-carrier protein] => NAD + Butyryl-ACP  (cytosol)

43. Butyryl-[acyl-carrier protein]:malonyl-CoA, EC 1.3.1.10
   NADPH + H+ + But-2-enoyl-[acyl-carrier protein] => NADP + Butyryl-ACP  (cytosol)

44. Oleoyl-[acyl-carrier-protein] hydrolase, EC 3.1.2.14
   H2O + Octadecenoyl-ACP => H+ + Oleate + ACP  (cytosol)

45. 3oxoacyl-acp reductase (c18:0), EC 1.1.1.100
   NADPH + H+ + 3-Oxostearoyl-[acp] => NADP + 3-Hydroxystearoyl-[acp]  (cytosol)

46. 3hydroxyacyl-acp dehydratase (c18:0), EC 4.2.1.-
   H2O + (2E)-Octadecenoyl-[acp] => 3-Hydroxystearoyl-[acp]  (cytosol)

47. rxn07579, EC 1.3.1.-
   NADH + H+ + (2E)-Octadecenoyl-[acp] => NAD + Stearoyl-[acyl-carrier protein]  (cytosol)

48. fatty-acyl-ACP hydrolase, EC 3.1.2.14
   H2O + Octadecanoyl-ACP => H+ + ocdca + ACP  (cytosol)